One subsystem of EMBL GEMs Granulosicoccus antarcticus IMCC3135, a genome-scale metabolic model of Granulosicoccus antarcticus IMCC3135: 19 reactions and 30 genes.
The model file names no subsystems; reactions are grouped by the subsystem or pathway that their identifiers have in BiGG, VMH, KEGG or MetaCyc, so a group may be only a fragment of its pathway.

reaction | equation | compartment | EC | gene rule | PMID
3-hydroxyisobutyryl-CoA hydrolase | H2O + (S)-3-Hydroxyisobutyryl-CoA => Coenzyme A + H+ + 3-Hydroxy-2-methylpropanoate | cytosol | 3.1.2.4 | WP_088921082.1 | -
3-hydroxyisobutyrate dehydrogenase | Nicotinamide adenine dinucleotide + 3-Hydroxy-2-methylpropanoate => H+ + Nicotinamide adenine dinucleotide - reduced + (S)-Methylmalonate semialdehyde | cytosol | 1.1.1.35 | WP_088917978.1 or WP_088918160.1 | -
Acetolactate synthase | H+ + 2 Pyruvate => (S)-2-Acetolactate + CO2 | cytosol | 2.2.1.6 | WP_088918309.1 or (WP_088920452.1 and WP_088920453.1) | -
Ketol-acid reductoisomerase (2,3-dihydroxy-3-methylbutanoate) | (R)-2,3-Dihydroxy-3-methylbutanoate + Nicotinamide adenine dinucleotide phosphate <=> (S)-2-Acetolactate + H+ + Nicotinamide adenine dinucleotide phosphate - reduced | cytosol | 1.1.1.86 | WP_088917994.1 | -
Acyl CoA dehydrogenase  isobutyryl CoA | O2 + 2 Isobutyryl-CoA => 2 H2O + 2 2-Methylprop-2-enoyl-CoA | cytosol | 1.3.99.2 | WP_088918158.1 | -
Dihydroxy-acid dehydratase (2,3-dihydroxy-3-methylbutanoate) | (R)-2,3-Dihydroxy-3-methylbutanoate => 3-Methyl-2-oxobutanoate + H2O | cytosol | 4.2.1.9 | WP_088916983.1 or WP_088916998.1 | -
2-isopropylmalate synthase | 3-Methyl-2-oxobutanoate + Acetyl-CoA + H2O => 3-Carboxy-3-hydroxy-4-methylpentanoate + Coenzyme A + H+ | cytosol | 2.3.3.13 | WP_088922109.1 | -
2-isopropylmalate hydratase | 2-Isopropylmaleate + H2O <=> 3-Carboxy-3-hydroxy-4-methylpentanoate | cytosol | 4.2.1.33 | WP_088919043.1 or (WP_088917286.1 and WP_088917287.1) or (WP_088917286.1 and WP_088919043.1) or (WP_088920264.1 and WP_088920265.1) | -
Valine transaminase | 2-Oxoglutarate + L-Valine <=> 3-Methyl-2-oxobutanoate + L-Glutamate | cytosol | 2.6.1.6 | WP_088916875.1 or WP_088917389.1 or WP_088917868.1 or WP_088919554.1 | -
Isoleucine transaminase | 2-Oxoglutarate + L-Isoleucine <=> (S)-3-Methyl-2-oxopentanoate + L-Glutamate | cytosol | 2.6.1.42 | WP_088916875.1 or WP_088917868.1 or WP_088919554.1 | -
Leucine transaminase | 2-Oxoglutarate + L-Leucine <=> 4-Methyl-2-oxopentanoate + L-Glutamate | cytosol | 2.6.1.67 | WP_088917389.1 or WP_088917868.1 or WP_088919554.1 | -
Leucine transaminase (irreversible) | 4-Methyl-2-oxopentanoate + L-Glutamate => 2-Oxoglutarate + L-Leucine | cytosol | 2.6.1.67 | WP_088916875.1 or WP_088919417.1 or WP_088919554.1 | -
3-isopropylmalate dehydrogenase | 3-Carboxy-2-hydroxy-4-methylpentanoate + Nicotinamide adenine dinucleotide => 3-Carboxy-4-methyl-2-oxopentanoate + H+ + Nicotinamide adenine dinucleotide - reduced | cytosol | 1.1.1.85 | WP_088916060.1 or WP_088919228.1 or WP_088919297.1 or WP_088920263.1 | -
2-Oxo-4-methyl-3-carboxypentanoate decarboxylation | 3-Carboxy-4-methyl-2-oxopentanoate + H+ => 4-Methyl-2-oxopentanoate + CO2 | cytosol | 1.1.1.85 | WP_088916060.1 or WP_088919297.1 (can also be spontaneous) | -
3-isopropylmalate dehydratase | 3-Carboxy-2-hydroxy-4-methylpentanoate <=> 2-Isopropylmaleate + H2O | cytosol | 4.2.1.33 | WP_088919043.1 or (WP_088917286.1 and WP_088917287.1) or (WP_088917286.1 and WP_088919043.1) or (WP_088920264.1 and WP_088920265.1) | -
L-threonine deaminase | L-Threonine => 2-Oxobutanoate + Ammonium | cytosol | 4.3.1.19 | WP_088917429.1 or WP_088918257.1 or WP_088920814.1 or WP_088920988.1 or WP_088922185.1 | -
2-aceto-2-hydroxybutanoate synthase | 2-Oxobutanoate + H+ + Pyruvate => (S)-2-Aceto-2-hydroxybutanoate + CO2 | cytosol | 2.2.1.6 | WP_088920452.1 and WP_088920453.1 | -
Ketol-acid reductoisomerase (2-Acetolactate) | (S)-2-Aceto-2-hydroxybutanoate + H+ + Nicotinamide adenine dinucleotide phosphate - reduced <=> (R)-2,3-Dihydroxy-3-methylpentanoate + Nicotinamide adenine dinucleotide phosphate | cytosol | 1.1.1.86 | WP_088917994.1 | -
Dihydroxy-acid dehydratase (2,3-dihydroxy-3-methylpentanoate) | (R)-2,3-Dihydroxy-3-methylpentanoate => (S)-3-Methyl-2-oxopentanoate + H2O | cytosol | 4.2.1.9 | WP_088916998.1 | -

Subsystem: Valine, leucine, and isoleucine metabolism